L-fucose metabolism in Affinibrenneria salicis

Class: Carbohydrate metabolism. Proteins placed by automatic annotation (unreviewed entries).

Member: L-fucose mutarotase (EC 5.1.3.29); D-ribose pyranase (EC 5.4.99.62). Genes: fucU (FJU30_02025, A0A5J5G6I7)
  alpha-L-fucose = beta-L-fucose [RHEA:25580]
  beta-D-ribopyranose = beta-D-ribofuranose [RHEA:25432]
